Organism: Pauljensenia hongkongensis. Proteins placed by automatic annotation (unreviewed entries).

Member: phosphoenolpyruvate carboxykinase (GTP) (EC 4.1.1.32). Genes: pckG (BH719_05435, A0A1D8B2K8)
  oxaloacetate + GTP = phosphoenolpyruvate + GDP + CO2 [RHEA:10388]
Member: glucose-6-phosphate isomerase (EC 5.3.1.9). Genes: pgi (BH719_04030, A0A1D8B1V6)
  alpha-D-glucose 6-phosphate = beta-D-fructose 6-phosphate [RHEA:11816]
Member: triose-phosphate isomerase (EC 5.3.1.1). Genes: tpiA (BH719_00235, A0A1D8B065)
  D-glyceraldehyde 3-phosphate = dihydroxyacetone phosphate [RHEA:18585]

Pathway: gluconeogenesis (carbohydrate biosynthesis) in Pauljensenia hongkongensis.
